Pathway: Tyrosine metabolism - Glacieibacterium megasporae
KEGG pathway pmea00350
Organism: Glacieibacterium megasporae (Prokaryotes > Bacteria > Alphaproteobacteria > Glacieibacterium)
Projected from a reference pathway through KEGG orthologs, so not all of it need apply to this organism.
Class: Metabolism > Amino acid metabolism

[Tyrosine degradation, tyrosine => homogentisate (module M00044, partly present)]
1) L-Tyrosine <=> 3-(4-Hydroxyphenyl)pyruvate. L-Tyrosine + 2-Oxoglutarate <=> 3-(4-Hydroxyphenyl)pyruvate + L-Glutamate (R00734, EC 2.6.1.1, 2.6.1.9). Catalysed by aspartate aminotransferase: KTC28_10260; histidinol-phosphate aminotransferase: hisC (KTC28_07400).
2) 3-(4-Hydroxyphenyl)pyruvate => Homogentisate. 3-(4-Hydroxyphenyl)pyruvate + Oxygen <=> Homogentisate + CO2 (R02521, EC 1.13.11.27). Catalysed by 4-hydroxyphenylpyruvate dioxygenase: hppD (KTC28_02945).
3) Homogentisate => 4-Maleylacetoacetate. Homogentisate + Oxygen <=> 4-Maleylacetoacetate (R02519, EC 1.13.11.5). Catalysed by homogentisate 1,2-dioxygenase: hmgA (KTC28_02935).
4) 4-Maleylacetoacetate <=> 4-Fumarylacetoacetate (R03181, EC 5.2.1.2). Catalysed by maleylacetoacetate isomerase: maiA (KTC28_18705), maiA (KTC28_08970).
5) 4-Fumarylacetoacetate => Acetoacetate + Fumarate. Acetoacetate + Fumarate <=> 4-Fumarylacetoacetate + H2O (R01364, EC 3.7.1.2). Catalysed by fumarylacetoacetase: KTC28_18570; fumarylacetoacetate (FAA) hydrolase: KTC28_02930, KTC28_12105.

[Further reactions]
* 2-Hydroxy-5-carboxymethylmuconate semialdehyde <=> 5-Carboxymethyl-2-hydroxymuconate. 2-Hydroxy-5-carboxymethylmuconate semialdehyde + NAD+ + H2O <=> 5-Carboxymethyl-2-hydroxymuconate + NADH + H+ (R04418, EC 1.1.1.312, 1.2.1.60). Catalysed by 5-carboxymethyl-2-hydroxymuconic-semialdehyde dehydrogenase: KTC28_12165; 2-hydroxy-4-carboxymuconate semialdehyde hemiacetal dehydrogenase: KTC28_03835.
* Tyramine => 4-Hydroxyphenylacetaldehyde. Tyramine + H2O + Oxygen <=> 4-Hydroxyphenylacetaldehyde + Ammonia + Hydrogen peroxide (R02382, EC 1.4.3.4). Catalysed by monoamine oxidase: KTC28_15530, KTC28_09615.
* 2,5-Dihydroxybenzoate => Maleylpyruvate. 2,5-Dihydroxybenzoate + Oxygen <=> Maleylpyruvate (R02656, EC 1.13.11.4). Catalysed by gentisate 1,2-dioxygenase: gtdA (KTC28_18715).
* 3-Fumarylpyruvate => Pyruvate + Fumarate. 3-Fumarylpyruvate + H2O <=> Fumarate + Pyruvate (R01085, EC 3.7.1.20). Catalysed by fumarylpyruvate hydrolase: KTC28_18710.
* 2-Hydroxy-5-carboxymethylmuconate semialdehyde <=> 5-Carboxymethyl-2-hydroxymuconate. 2-Hydroxy-5-carboxymethylmuconate semialdehyde + NADP+ + H2O <=> 5-Carboxymethyl-2-hydroxymuconate + NADPH + H+ (R04419, EC 1.1.1.312). Catalysed by 2-hydroxy-4-carboxymuconate semialdehyde hemiacetal dehydrogenase: KTC28_03835.
* Succinate semialdehyde => Succinate. Succinate semialdehyde + NAD+ + H2O <=> Succinate + NADH + H+ (R00713, EC 1.2.1.16). Catalysed by succinate-semialdehyde dehydrogenase / glutarate-semialdehyde dehydrogenase: KTC28_18650, KTC28_20010.
* Succinate semialdehyde => Succinate. Succinate semialdehyde + NADP+ + H2O <=> Succinate + NADPH + H+ (R00714, EC 1.2.1.16, 1.2.1.79). Catalysed by succinate-semialdehyde dehydrogenase / glutarate-semialdehyde dehydrogenase: KTC28_18650, KTC28_20010.
* Dopamine => 3,4-Dihydroxyphenylacetaldehyde. Dopamine + H2O + Oxygen <=> 3,4-Dihydroxyphenylacetaldehyde + Ammonia + Hydrogen peroxide (R04300, EC 1.4.3.4). Catalysed by monoamine oxidase: KTC28_15530, KTC28_09615.
* 3-Methoxytyramine => 3-Methoxy-4-hydroxyphenylacetaldehyde. 3-Methoxytyramine + H2O + Oxygen <=> 3-Methoxy-4-hydroxyphenylacetaldehyde + Hydrogen peroxide + Ammonia (R04890, EC 1.4.3.4). Catalysed by monoamine oxidase: KTC28_15530, KTC28_09615.
* L-Noradrenaline => 3,4-Dihydroxymandelaldehyde. L-Noradrenaline + H2O + Oxygen <=> 3,4-Dihydroxymandelaldehyde + Ammonia + Hydrogen peroxide (R02532, EC 1.4.3.4). Catalysed by monoamine oxidase: KTC28_15530, KTC28_09615.
* L-Normetanephrine => 3-Methoxy-4-hydroxyphenylglycolaldehyde. L-Normetanephrine + H2O + Oxygen <=> 3-Methoxy-4-hydroxyphenylglycolaldehyde + Ammonia + Hydrogen peroxide (R04893, EC 1.4.3.4). Catalysed by monoamine oxidase: KTC28_15530, KTC28_09615.
* L-Adrenaline => 3,4-Dihydroxymandelaldehyde. L-Adrenaline + H2O + Oxygen <=> 3,4-Dihydroxymandelaldehyde + Methylamine + Hydrogen peroxide (R02919, EC 1.4.3.4). Catalysed by monoamine oxidase: KTC28_15530, KTC28_09615.
* L-Metanephrine => 3-Methoxy-4-hydroxyphenylglycolaldehyde. L-Metanephrine + H2O + Oxygen <=> 3-Methoxy-4-hydroxyphenylglycolaldehyde + Hydrogen peroxide + Methylamine (R04894, EC 1.4.3.4). Catalysed by monoamine oxidase: KTC28_15530, KTC28_09615.
* 3,4-Dihydroxyphenylethyleneglycol <=> 3,4-Dihydroxymandelaldehyde. 3,4-Dihydroxyphenylethyleneglycol + NAD+ <=> 3,4-Dihydroxymandelaldehyde + NADH + H+ (R04880, EC 1.1.1.1). Catalysed by S-(hydroxymethyl)glutathione dehydrogenase / alcohol dehydrogenase: KTC28_01530; alcohol dehydrogenase, propanol-preferring: KTC28_19985, KTC28_20030.
